Organism: Mucilaginibacter corticis. Proteins placed by automatic annotation (unreviewed entries).

Member: acyl phosphate:glycerol-3-phosphate acyltransferase (EC 2.3.1.275). Genes: plsY (FO440_18965, A0A556MFA6)
  an acyl phosphate + sn-glycerol 3-phosphate = a 1-acyl-sn-glycero-3-phosphate + phosphate [RHEA:34075]
Member: phosphate acyltransferase (EC 2.3.1.274). Genes: plsX (FO440_03195, A0A556MTS4)
  a fatty acyl-[ACP] + phosphate = an acyl phosphate + holo-[ACP] [RHEA:42292]

Pathway: phospholipid metabolism (lipid metabolism) in Mucilaginibacter corticis.
